Protein biosynthesis > translation initiation > Pre-Initiation Complex (PIC) module
Erigeron canadensis, MapMan bin assignment (PLAZA 5.0)

Identifier: 17.4.1
Parent bin: Protein biosynthesis > translation initiation
Child terms with annotated genes: Protein biosynthesis > translation initiation > Pre-Initiation Complex (PIC) module > eIF1 PIC assembly factor activity (7); Protein biosynthesis > translation initiation > Pre-Initiation Complex (PIC) module > eIF2 Met-tRNA binding factor activity (22); Protein biosynthesis > translation initiation > Pre-Initiation Complex (PIC) module > eIF3 mRNA-to-PIC binding complex (25)

Protein biosynthesis > translation initiation > Pre-Initiation Complex (PIC) module > eIF1 PIC assembly factor activity (7):
- ECA234G4308
- ECA236G1255
- ECA236G1936
- ECA236G3197
- ECA236G4110
- ECA246G0958
- ECA248G0225

Protein biosynthesis > translation initiation > Pre-Initiation Complex (PIC) module > eIF2 Met-tRNA binding factor activity (22):
- ECA232G1705
- ECA232G2411
- ECA232G3237
- ECA232G4813
- ECA233G2785
- ECA233G4772
- ECA233G5140
- ECA236G0066
- ECA236G2907
- ECA238G1935
- ECA238G4724
- ECA240G0242
- ECA240G1705
- ECA240G1836
- ECA240G4330
- ECA246G2136
- ECA246G4181
- ECA246G5105
- ECA247G0787
- ECA247G2052
- ECA247G3101
- ECA248G3947

Protein biosynthesis > translation initiation > Pre-Initiation Complex (PIC) module > eIF3 mRNA-to-PIC binding complex (25):
ECA232G0842, ECA240G3079, ECA234G1587, ECA232G2680, ECA234G3447, ECA246G1236, ECA234G1459, ECA238G0079, ECA232G4723, ECA238G3678, ECA236G1952, ECA232G4326, ECA238G0586, ECA234G4573, ECA246G0301, ECA234G4518, ECA247G1225, ECA238G0367, ECA238G2277, ECA246G2096, ECA247G2972, ECA248G0935, ECA236G2472, ECA248G3601, ECA248G3827
